# Coenzyme metabolism > molybdenum cofactor biosynthesis > molybdopterin biosynthesis > molybdopterin synthase complex > sulfur carrier component CNX7

Organism: Petunia axillaris
Source: MapMan bin assignment (PLAZA 5.0)

Genes assigned to this bin (1):
- Peaxi162Scf00078g00076

Identifier: 7.1.2.2.2
Parent bin: Coenzyme metabolism > molybdenum cofactor biosynthesis > molybdopterin biosynthesis > molybdopterin synthase complex
